Aromatic amino acid biosynthesis in Mergibacter septicus 27517-4-I1

Genome GCF_003265225.1 (Gammaproteobacteria); 17 of 23 orthologous groups present.

- AroG1, 3-deoxy-D-arabino-heptulosonate 7-phosphate (DAHP) synthase (COG0722; EC 2.5.1.54): CEP47_RS02670 (WP_261921001.1, 355 aa)
- AroB, 3-dehydroquinate synthetase (COG0337; EC 4.2.3.4): CEP47_RS03470 (WP_261920940.1, 363 aa)
- AroQ, 3-dehydroquinate dehydratase (COG0757; EC 4.2.1.10): CEP47_RS06390 (WP_261920410.1, 153 aa)
- AroE, Shikimate 5-dehydrogenase (COG0169; EC 1.1.1.25): CEP47_RS07865 (WP_261921039.1, 268 aa)
- AroK, Shikimate kinase (COG0703; EC 2.7.1.71): CEP47_RS03465 (WP_261920941.1, 175 aa)
- AroA, 5-enolpyruvylshikimate-3-phosphate synthase (COG0128; EC 2.5.1.19): CEP47_RS07050 (WP_265482639.1, 435 aa)
- AroC, Chorismate synthase (COG0082; EC 4.2.3.5): CEP47_RS02775 (WP_261919518.1, 360 aa)
- PheA, Chorismate mutase (COG1605; EC 5.4.99.5): CEP47_RS05580 (WP_261920558.1, 373 aa), CEP47_RS06710 (WP_261920351.1, 389 aa)
- PheA2, Prephenate dehydratase (COG0077; EC 4.2.1.51): CEP47_RS06710 (WP_261920351.1, 389 aa)
- TyrA, Prephenate dehydrogenase (COG0287; EC 1.3.1.12): CEP47_RS05580 (WP_261920558.1, 373 aa)
- TrpE, Anthranilate/para-aminobenzoate synthases component I (COG0147): CEP47_RS01685 (WP_265482663.1, 318 aa), CEP47_RS03390 (WP_261920954.1, 516 aa)
- PabA, Anthranilate/para-aminobenzoate synthase component II (glutamine amidotransferase) (COG0512): CEP47_RS01695 (WP_261919709.1, 198 aa), CEP47_RS03395 (WP_261920953.1, 199 aa)
- TrpD, Anthranilate phosphoribosyltransferase glycosyltransferase domain (COG0547; EC 2.4.2.18): CEP47_RS03400 (WP_261920952.1, 333 aa)
- TrpF, Phosphoribosylanthranilate isomerase (COG0135; EC 5.3.1.24): CEP47_RS03405 (WP_261920951.1, 476 aa)
- TrpC, Indole-3-glycerol phosphate synthase (COG0134; EC 4.1.1.48): CEP47_RS03405 (WP_261920951.1, 476 aa)
- TrpA, Tryptophan synthase alpha chain (COG0159; EC 4.2.1.20): CEP47_RS03415 (WP_261920949.1, 274 aa)
- TrpB, Tryptophan synthase beta chain (COG0133; EC 4.2.1.20): CEP47_RS03410 (WP_261920950.1, 398 aa)
Not found in this genome: AroGA (COG2876), AroG2 (COG3200), AroD (COG0710), AroK2 (COG1685), AroH (COG4401), TrpB2 (COG1350)
